AMP biosynthesis via de novo pathway in Pseudodesulfovibrio mercurii

Class: Purine metabolism. Proteins placed by automatic annotation (unreviewed entries).

Sub-pathway: AMP from IMP
Step 1 of 2: adenylosuccinate synthase (EC 6.3.4.4). Genes: purA (DND132_1071, F0JBG5)
  IMP + L-aspartate + GTP = N(6)-(1,2-dicarboxyethyl)-AMP + GDP + phosphate + 2 H(+) [RHEA:15753]
Step 2 of 2: adenylosuccinate lyase (EC 4.3.2.2). Genes: DND132_2983 (F0JJT7)
  N(6)-(1,2-dicarboxyethyl)-AMP = fumarate + AMP [RHEA:16853]
  (2S)-2-[5-amino-1-(5-phospho-beta-D-ribosyl)imidazole-4-carboxamido]succinate = 5-amino-1-(5-phospho-beta-D-ribosyl)imidazole-4-carboxamide + fumarate [RHEA:23920]
